L-valine degradation in Onchocerca ochengi

Class: Amino-acid degradation. Proteins placed by automatic annotation (unreviewed entries).

Member: 3-hydroxyisobutyryl-CoA hydrolase (EC 3.1.2.4). Genes: NOO_LOCUS2085 (A0A182E288)
  3-hydroxy-2-methylpropanoyl-CoA + H2O = 3-hydroxy-2-methylpropanoate + CoA + H(+) [RHEA:20888]
